Fluorobenzoate degradation - Shewanella rhizosphaerae
KEGG pathway srhs00364
Organism: Shewanella rhizosphaerae (Prokaryotes > Bacteria > other Gammaproteobacteria > Shewanella)
Projected from a reference pathway through KEGG orthologs, so not all of it need apply to this organism.
Class: Metabolism > Xenobiotics biodegradation and metabolism

## Reactions
- 5-Fluoromuconolactone => 2-Maleylacetate. 5-Fluoromuconolactone + H2O <=> 2-Maleylacetate + Hydrofluoric acid (R08120, EC 3.1.1.45). Catalysed by carboxymethylenebutenolidase: K0I63_04085.
- 4-Fluoromuconolactone => 2-Maleylacetate. 4-Fluoromuconolactone + H2O <=> 2-Maleylacetate + Hydrofluoric acid (R08121, EC 3.1.1.45). Catalysed by carboxymethylenebutenolidase: K0I63_04085.
